Organism: Methylocystis parvus. Proteins placed by automatic annotation (unreviewed entries).

Sub-pathway: UDP-alpha-D-glucuronate from UDP-alpha-D-glucose
Step 1 of 1: UDP-glucose 6-dehydrogenase (EC 1.1.1.22). Genes: F7D14_09025 (A0A6B8LYV1), F7D14_07890 (A0A6B8M6X0), F7D14_18240 (A0A6B8MEY3)
  UDP-alpha-D-glucose + 2 NAD(+) + H2O = UDP-alpha-D-glucuronate + 2 NADH + 3 H(+) [RHEA:23596]

Pathway: UDP-alpha-D-glucuronate biosynthesis (nucleotide-sugar biosynthesis) in Methylocystis parvus.
